A KEGG organism pathway
Organism: Chaetura pelagica (chimney swift) (Eukaryotes > Animals > Birds > other Neoaves)
Derived from the reference map by orthology, which does not show that the pathway is active here.

Interactions and regulation (reference wiring, genes placed by orthology)
* Key: -> activation, -| inhibition, => induced expression, =| repressed expression, --- binding, -+- dissociation, ..> indirect effect, -/- lost interaction, ... state change.
* 104394306 [INS] -> IGF1R
* IGF1 -> IGF1R
* Progesterone is linked to AURKA (relation type not given)
* AURKA -> CPEB3 group (CPEB3, CPEB1, CPEB4, CPEB2) (phosphorylation)
* PLK1 -> CPEB3 group (phosphorylation)
* MOS -> MAP2K1 (phosphorylation)
* MAP2K1 -> MAPK1 (phosphorylation)
* MAPK1 -> RPS6KA1 group (RPS6KA1, RPS6KA2, RPS6KA6, RPS6KA3) (phosphorylation)
* RPS6KA1 group -> BUB1 (phosphorylation)
* BUB1 -> MAD2L1/MAD1L1/MAD2L2
* BUB1 ..> SGO1
* MAD2L1/MAD1L1/MAD2L2 -| ANAPC1 group (ANAPC1, ANAPC2, CDC27, ANAPC4, ANAPC5, CDC16, ANAPC7, CDC23, ANAPC10, ANAPC13, ANAPC16) (phosphorylation)
* SGO1 --- the complex of PPP2R5C group (PPP2R5C, PPP2R5A, PPP2R5E, PPP2R5D) + PPP2CA/104392855 [PPP2C]
* CALM1 group (CALM1, CALM2, CALML3, CALML4) -> PPP3CB group (PPP3CB, PPP3CC, PPP3CA, PPP3R1); CAMK2G group (CAMK2G, CAMK2B, CAMK2A, CAMK2D)
* PPP3CB group -> ANAPC1 group (dephosphorylation)
* ANAPC1 group -| PTTG1; CCNB1 (ubiquitination)
* PTTG1 -| ESPL1
* CAMK2G group -| FBXO43 (phosphorylation)
* the complex of RBX1/CUL1/SKP1 + FBXW11/BTRC -| FBXO5
* the complex of RBX1/CUL1/SKP1 + FBXW11/BTRC -| FBXO43
* CCNE2/CCNE1 -| ANAPC1 group (phosphorylation)
* PPP2CA/104392855 [PPP2C] -> FBXO43 (dephosphorylation)
* PLK1 -| FBXO43 (phosphorylation)
* the complex of RBX1/CUL1/SKP1 + FBXW11/BTRC -| FBXO43
* ANAPC1 group -| CCNB2 (ubiquitination)
* the complex of CDK1 + CCNB2 -> SLK; CPEB3 group (phosphorylation)
* SLK -> PLK1 (phosphorylation)
* ANAPC1 group -| CCNB2; PTTG1 (ubiquitination)
* the complex of CCNB1 + CDK1 -| FBXO43 (phosphorylation)

Genes
* 104394306: insulin [K04526]
* IGF1 (104396024): insulin-like growth factor I [K05459]
* IGF1R (104386703): insulin-like growth factor 1 receptor [K05087; EC 2.7.10.1]
* ADCY1 (104392180): LOW QUALITY PROTEIN: adenylate cyclase type 1 [K08041; EC 4.6.1.1]
* ADCY2 (104398276): adenylate cyclase type 2 [K08042; EC 4.6.1.1]
* ADCY3 (104392793): adenylate cyclase type 3 [K08043; EC 4.6.1.1]
* ADCY5 (104387452): LOW QUALITY PROTEIN: adenylate cyclase type 5 [K08045; EC 4.6.1.1]
* ADCY7 (104388571): adenylate cyclase type 7 [K08047; EC 4.6.1.1]
* ADCY8 (104392847): adenylate cyclase type 8 [K08048; EC 4.6.1.1]
* ADCY9 (104386813): adenylate cyclase type 9 [K08049; EC 4.6.1.1]
* PRKACB (104396726): cAMP-dependent protein kinase catalytic subunit beta isoform X1 [K04345; EC 2.7.11.11]
* AURKA (104389625): aurora kinase A [K11481; EC 2.7.11.1]
* CPEB3 (104390839): cytoplasmic polyadenylation element-binding protein 3 [K02602]
* CPEB1 (104396111): cytoplasmic polyadenylation element-binding protein 1 isoform X1 [K02602]
* CPEB4 (104392561): cytoplasmic polyadenylation element-binding protein 4 [K02602]
* CPEB2 (104393618): cytoplasmic polyadenylation element-binding protein 2 [K02602]
* MOS (104395709): proto-oncogene serine/threonine-protein kinase mos [K04367; EC 2.7.11.1]
* MAP2K1 (104386653): dual specificity mitogen-activated protein kinase kinase 1 [K04368; EC 2.7.12.2]
* MAPK1 (104388745): mitogen-activated protein kinase 1 [K04371; EC 2.7.11.24]
* RPS6KA1 (104394122): LOW QUALITY PROTEIN: ribosomal protein S6 kinase alpha-1 [K04373; EC 2.7.11.1]
* RPS6KA2 (104386969): ribosomal protein S6 kinase alpha-2 isoform X1 [K04373; EC 2.7.11.1]
* RPS6KA6 (104387789): ribosomal protein S6 kinase alpha-6 [K04373; EC 2.7.11.1]
* RPS6KA3 (104388312): ribosomal protein S6 kinase alpha-3 [K04373; EC 2.7.11.1]
* YWHAB (104389662): 14-3-3 protein beta/alpha [K16197]
* YWHAQ (104390067): 14-3-3 protein theta [K16197]
* YWHAZ (104396600): 14-3-3 protein zeta/delta [K16197]
* YWHAE (104384904): 14-3-3 protein epsilon [K06630]
* YWHAH (104395134): 14-3-3 protein eta [K16198]
* YWHAG (104396226): 14-3-3 protein gamma [K16198]
* 104394841: speedy protein 1-A-like [K08694]
* SPDYA (104395313): speedy protein A [K08694]
* CDK1 (104386261): cyclin-dependent kinase 1 isoform X1 [K02087; EC 2.7.11.22, 2.7.11.23]
* MAPK14 (104387234): mitogen-activated protein kinase 14 [K04441; EC 2.7.11.24]
* 104387330: mitogen-activated protein kinase 13-like [K04441; EC 2.7.11.24]
* MAPK11 (104393872): mitogen-activated protein kinase 11 [K04441; EC 2.7.11.24]
* MAPK12 (104393877): mitogen-activated protein kinase 12 [K04441; EC 2.7.11.24]
* PPP1CC (104389431): LOW QUALITY PROTEIN: serine/threonine-protein phosphatase PP1-gamma catalytic subunit [K06269; EC 3.1.3.16]
* PPP1CB (104395247): serine/threonine-protein phosphatase PP1-beta catalytic subunit [K06269; EC 3.1.3.16]
* 104392017: serine/threonine-protein phosphatase PP1-alpha catalytic subunit [K06269; EC 3.1.3.16]
* SLK (104397883): STE20-like serine/threonine-protein kinase [K08836; EC 2.7.11.1]
* PLK1 (104393127): serine/threonine-protein kinase PLK1 [K06631; EC 2.7.11.21]
* CCNB2 (104385997): G2/mitotic-specific cyclin-B2 [K21770]
* RBX1 (104387596): E3 ubiquitin-protein ligase RBX1 [K03868; EC 2.3.2.32]
* CUL1 (104392173): cullin-1 [K03347]
* SKP1 (104386829): S-phase kinase-associated protein 1 [K03094]
* FBXW11 (104395724): F-box/WD repeat-containing protein 11 [K03362]
* BTRC (104390874): F-box/WD repeat-containing protein 1A [K03362]
* FBXO5 (104390763): F-box only protein 5 [K10292]
* ANAPC1 (104395016): anaphase-promoting complex subunit 1 [K03348]
* ANAPC2 (104385843): anaphase-promoting complex subunit 2 [K03349]
* CDC27 (104397956): LOW QUALITY PROTEIN: cell division cycle protein 27 homolog [K03350]
* ANAPC4 (104397345): anaphase-promoting complex subunit 4 [K03351]
* ANAPC5 (104389415): anaphase-promoting complex subunit 5 isoform X1 [K03352]
* CDC16 (104389015): cell division cycle protein 16 homolog [K03353]
* ANAPC7 (104389438): anaphase-promoting complex subunit 7 [K03354]
* CDC23 (104385084): cell division cycle protein 23 homolog [K03355]
* ANAPC10 (104398782): anaphase-promoting complex subunit 10 [K03357]
* ANAPC13 (104385089): anaphase-promoting complex subunit 13 [K12456]
* ANAPC16 (104387614): anaphase-promoting complex subunit 16 isoform X1 [K25229]
* FBXO43 (104396594): F-box only protein 43 [K10318]
* PTTG1 (104392626): securin [K06635]
* ESPL1 (104396549): separin [K02365; EC 3.4.22.49]
* SMC1B (104393514): structural maintenance of chromosomes protein 1B [K06636]
* SMC3 (104397895): structural maintenance of chromosomes protein 3 [K06669]
* CCNB1 (104395685): G2/mitotic-specific cyclin-B1 [K05868]
* BUB1 (104395312): mitotic checkpoint serine/threonine-protein kinase BUB1 [K02178; EC 2.7.11.1]
* MAD2L1 (104389567): mitotic spindle assembly checkpoint protein MAD2A [K02537]
* MAD2L2 (104395437): mitotic spindle assembly checkpoint protein MAD2B [K13728]
* MAD1L1 (104393757): mitotic spindle assembly checkpoint protein MAD1 [K06679]
* CCNE2 (104396584): G1/S-specific cyclin-E2 [K06626]
* CCNE1 (104388584): G1/S-specific cyclin-E1 [K06626]
* SGO1 (104397627): shugoshin-like 1 [K11580]
* PPP2R5C (104389058): serine/threonine-protein phosphatase 2A 56 kDa regulatory subunit gamma isoform isoform X1 [K11584]
* PPP2R5A (104386170): serine/threonine-protein phosphatase 2A 56 kDa regulatory subunit alpha isoform [K11584]
* PPP2R5E (104391403): serine/threonine-protein phosphatase 2A 56 kDa regulatory subunit epsilon isoform isoform X1 [K11584]
* PPP2R5D (104388670): serine/threonine-protein phosphatase 2A 56 kDa regulatory subunit delta isoform [K11584]
* PPP2CA (104387107): serine/threonine-protein phosphatase 2A catalytic subunit alpha isoform [K04382; EC 3.1.3.16]
* 104392855: serine/threonine-protein phosphatase 2A catalytic subunit beta isoform [K04382; EC 3.1.3.16]
* PLCZ1 (104393502): 1-phosphatidylinositol 4,5-bisphosphate phosphodiesterase zeta-1 [K05861; EC 3.1.4.11]
* ITPR1 (104393852): inositol 1,4,5-trisphosphate receptor type 1 [K04958]
* ITPR2 (104394556): inositol 1,4,5-trisphosphate receptor type 2 [K04959]
* ITPR3 (104397170): LOW QUALITY PROTEIN: inositol 1,4,5-trisphosphate receptor type 3 [K04960]
* CALM1 (104394189): LOW QUALITY PROTEIN: calmodulin [K02183]
* CALM2 (104395269): calmodulin [K02183]
* CALML3 (104391078): calmodulin-like protein 3 [K02183]
* CALML4 (104386526): calmodulin-like protein 4 [K02183]
* PPP3CB (104391470): serine/threonine-protein phosphatase 2B catalytic subunit beta isoform isoform X1 [K04348; EC 3.1.3.16]
* PPP3CC (104388936): serine/threonine-protein phosphatase 2B catalytic subunit gamma isoform [K04348; EC 3.1.3.16]
* PPP3CA (104393667): serine/threonine-protein phosphatase 2B catalytic subunit alpha isoform [K04348; EC 3.1.3.16]
* PPP3R1 (104385054): calcineurin subunit B type 1 [K06268]
* CAMK2G (104391460): calcium/calmodulin-dependent protein kinase type II subunit gamma isoform X1 [K04515; EC 2.7.11.17]
* CAMK2B (104392185): calcium/calmodulin-dependent protein kinase type II subunit beta [K04515; EC 2.7.11.17]
* CAMK2A (104392612): calcium/calmodulin-dependent protein kinase type II subunit alpha isoform X1 [K04515; EC 2.7.11.17]
* CAMK2D (104393372): calcium/calmodulin-dependent protein kinase type II subunit delta [K04515; EC 2.7.11.17]

Name of this pathway: Oocyte meiosis - Chaetura pelagica (chimney swift)
KEGG pathway cpea04114
Class: Cellular Processes > Cell growth and death
